Pathway: Mismatch repair - Ottowia sp. oral taxon 894
KEGG pathway oto03430
Organism: Ottowia sp. oral taxon 894 (Prokaryotes > Bacteria > Betaproteobacteria > Ottowia)
The steps and any description are KEGG's general ones. This genome's genes are matched to them by orthology.
Class: Genetic Information Processing > Replication and repair

DNA mismatch repair (MMR) is a highly conserved biological pathway that plays a key role in maintaining genomic stability. MMR corrects DNA mismatches generated during DNA replication, thereby preventing mutations from becoming permanent in dividing cells. MMR also suppresses homologous recombination and was recently shown to play a role in DNA damage signaling. Defects in MMR are associated with genome-wide instability, predisposition to certain types of cancer including HNPCC, resistance to certain chemotherapeutic agents, and abnormalities in meiosis and sterility in mammalian systems. The Escherichia coli MMR pathway has been extensively studied and is well characterized. In E. coli, the mismatch-activated MutS-MutL-ATP complex licenses MutH to incise the nearest unmethylated GATC sequence. UvrD and an exonuclease generate a gap. This gap is filled by pol III and DNA ligase. The GATC sites are then methylated by Dam. Several human MMR proteins have been identified based on their homology to E. coli MMR proteins. These include human homologs of MutS and MutL. Although E. coli MutS and MutL proteins are homodimers, human MutS and MutL homologs are heterodimers. The role of hemimethylated dGATC sites as a signal for strand discrimination is not conserved from E. coli to human. Human MMR is presumed to be nick-directed in vivo, and is thought to discriminate daughter and template strands using a strand-specific nick.

## Genes
  ADJ79_07335: DNA mismatch repair protein MutS [K03555]
  ADJ79_02325: DNA mismatch repair protein MutL [K03572]
  ADJ79_04990: DNA helicase [K03657; EC 5.6.2.4]
  sbcB (ADJ79_05175): exonuclease I [K01141; EC 3.1.11.1]
  ADJ79_11075: exodeoxyribonuclease VII [K03601; EC 3.1.11.6]
  ADJ79_11775: exodeoxyribonuclease VII [K03602; EC 3.1.11.6]
  ADJ79_01280: single-stranded DNA exonuclease [K07462; EC 3.1.-.-]
  ADJ79_02815: single-stranded DNA-binding protein [K03111]
  ADJ79_05355: single-stranded DNA-binding protein [K03111]
  dnaE (ADJ79_12735): DNA polymerase III subunit alpha [K02337; EC 2.7.7.7]
  ADJ79_04065: DNA polymerase III subunit beta [K02338; EC 2.7.7.7]
  ADJ79_11450: DNA polymerase III subunit gamma/tau [K02343; EC 2.7.7.7]
  ADJ79_04615: DNA polymerase III subunit delta [K02340; EC 2.7.7.7]
  ADJ79_12215: DNA polymerase [K02341; EC 2.7.7.7]
  ADJ79_03595: DNA polymerase III subunit epsilon [K02342; EC 2.7.7.7]
  ADJ79_12810: DNA polymerase III subunit chi [K02339; EC 2.7.7.7]
  ligA (ADJ79_09155): aromatic ring-opening dioxygenase LigA [K01972; EC 6.5.1.2]
  ADJ79_07095: restriction endonuclease subunit M [K06223; EC 2.1.1.72]
